# Zfp174
Organism: Mus musculus (translated from human by orthology)
Identifier: B9EJW5

Regulation collected from pathway and interaction resources:
- Binding partners, no direction known: Scand1 [HINT, HuRI; PMID 33961781]; Zfp174 [BioGRID, HINT, HPRD; PMID 11741982, 10567577, 15629724]; Znf24 [HINT, HPRD, HuRI, IntAct, SPIKE; PMID 10567577, 33961781, 32296183, 16189514]